Galactose metabolism in Balaeniceps rex

Class: Carbohydrate metabolism. Proteins placed by automatic annotation (unreviewed entries).

Member: aldose 1-epimerase (EC 5.1.3.3). Genes: Galm (BALREX_R10800, A0A7L2UDM6)
  alpha-D-glucose = beta-D-glucose [RHEA:10264]
  alpha-D-galactose = beta-D-galactose [RHEA:28675]
Member: UDP-glucose--hexose-1-phosphate uridylyltransferase (EC 2.7.7.12). Genes: Galt (BALREX_R04913, A0A7L2UBP0)
  alpha-D-galactose 1-phosphate + UDP-alpha-D-glucose = alpha-D-glucose 1-phosphate + UDP-alpha-D-galactose [RHEA:13989]
Member: UDP-glucose 4-epimerase (EC 5.1.3.2); UDP-N-acetylglucosamine 4-epimerase (EC 5.1.3.7). Genes: Gale (BALREX_R10163, A0A7L2U5B6)
  UDP-alpha-D-glucose = UDP-alpha-D-galactose [RHEA:22168]
  UDP-N-acetyl-alpha-D-glucosamine = UDP-N-acetyl-alpha-D-galactosamine [RHEA:20517]
